EMBL GEMs Colwellia chukchiensis CGMCC1 9127: Lysine metabolism
Organism: Colwellia chukchiensis CGMCC1 9127
6 reactions and 6 genes.
The model file names no subsystems; reactions are grouped by the subsystem or pathway that their identifiers have in BiGG, VMH, KEGG or MetaCyc, so a group may be only a fragment of its pathway.

- L-Lysine + O2 → CO2 + H+ + H2O + 5-Aminopentanamide in the cytosol. Lysine oxygenase (EC 1.13.12.2), no gene assigned.
- H2O + 5-Aminopentanamide → 5-Aminopentanoate + Ammonia in the cytosol. APENTAMAH (EC 3.5.1.30), encoded by WP_085285087.1.
- 2-Oxoglutarate + 5-Aminopentanoate ⇌ L-Glutamate + 5-Oxopentanoate in the cytosol. 5-aminopentanoate:2-oxoglutarate aminotransferase (EC 2.6.1.48), encoded by WP_085283040.1.
- H2O + NAD+ + 5-Oxopentanoate → 2 H+ + NADH + Glutarate in the cytosol. Glutarate-semialdehyde:NAD+ oxidoreductase (EC 1.2.1.20), encoded by WP_077287100.1 or WP_085283038.1.
- ATP + CoA + Glutarate → ADP + Phosphate + Glutaryl-CoA in the cytosol. Glutaryl-CoA synthetase (EC 6.2.1.6), encoded by WP_085285049.1.
- FAD + H+ + Glutaryl-CoA → Crotonoyl-CoA + CO2 + FADH2 in the cytosol. Glutaryl-CoA dehydrogenase (citosol) (EC 1.3.99.7), encoded by WP_085284850.1.

Genes: WP_085285087.1, WP_085283040.1, WP_085285049.1, WP_085284850.1, WP_077287100.1, WP_085283038.1